Glutathione metabolism - Sulfuricurvum kujiense
KEGG pathway sku00480
Organism: Sulfuricurvum kujiense (Prokaryotes > Bacteria > Campylobacterota > Sulfuricurvum)
Projected from a reference pathway through KEGG orthologs, so not all of it need apply to this organism.
Only part of this genome's gene assignments is listed here.
Class: Metabolism > Metabolism of other amino acids

[Reactions]
- Glutathione => Glutathione disulfide. Hydrogen peroxide + 2 Glutathione <=> Glutathione disulfide + 2 H2O (R00274, EC 1.11.1.9). Catalysed by glutathione peroxidase: Sulku_1662.
- Cys-Gly => Glycine + L-Cysteine. Cys-Gly + H2O <=> L-Cysteine + Glycine (R00899, EC 3.4.11.1, 3.4.11.2). Catalysed by leucyl aminopeptidase: Sulku_1568; aminopeptidase N: Sulku_2026.
- R-S-Cysteinylglycine => S-Substituted L-cysteine + Glycine. R-S-Cysteinylglycine + H2O <=> S-Substituted L-cysteine + Glycine (R04951, EC 3.4.11.1, 3.4.11.2). Catalysed by leucyl aminopeptidase: Sulku_1568; aminopeptidase N: Sulku_2026.
- NADP+ => NADPH. Isocitrate + NADP+ <=> 2-Oxoglutarate + CO2 + NADPH + H+ (R00267, EC 1.1.1.42). Catalysed by isocitrate dehydrogenase: Sulku_1464.
- Putrescine => Spermidine. S-Adenosylmethioninamine + Putrescine <=> 5'-Methylthioadenosine + Spermidine (R01920, EC 2.5.1.16). Catalysed by spermidine synthase: Sulku_0100.
- Cadaverine => Aminopropylcadaverine. S-Adenosylmethioninamine + Cadaverine <=> 5'-Methylthioadenosine + Aminopropylcadaverine (R08359, EC 2.5.1.16). Catalysed by spermidine synthase: Sulku_0100.
